Organism: Homo sapiens
Evidence: text mining, prediction, high-throughput screens or automatic expansion of pathway diagrams; not curated as such by hand

Text-mined or predicted regulation:
Transcription factors without a cited paper, each regulates transcription of [this gene product]: CTCF [ENCODE-proximal, PAZAR, DoRothEA confidence D]; EGR1, ESR1, FOXA1, MITF, PRDM14, SOX2, STAT1 [PAZAR, DoRothEA confidence D]; RAD21 [ENCODE-proximal]

Intercellular roles and location: ecm, ecm regulator, extracellular, receptor, secreted, secreted enzyme, secreted peptidase

Target: ADAMTS8
Identifier: Q9UP79
Protein name: A disintegrin and metalloproteinase with thrombospondin motifs 8